A KEGG organism pathway
Organism: Neoasaia chiangmaiensis (Prokaryotes > Bacteria > Alphaproteobacteria > Neoasaia)
The steps and any description are KEGG's general ones. This genome's genes are matched to them by orthology.

## Reaction sequence 1 (genes listed for only part of it)
Step 1: UDP-N-acetyl-alpha-D-glucosamine => UDP-3-O-(3-hydroxytetradecanoyl)-N-acetylglucosamine. (3R)-3-Hydroxytetradecanoyl-[acyl-carrier protein] + UDP-N-acetyl-alpha-D-glucosamine <=> Acyl-carrier protein + UDP-3-O-(3-hydroxytetradecanoyl)-N-acetylglucosamine (R04567, EC 2.3.1.129). Catalysed by UDP-N-acetylglucosamine acyltransferase: A0U93_10860.
Step 2: UDP-3-O-(3-hydroxytetradecanoyl)-N-acetylglucosamine => UDP-3-O-(3-hydroxytetradecanoyl)-D-glucosamine. UDP-3-O-(3-hydroxytetradecanoyl)-N-acetylglucosamine + H2O <=> UDP-3-O-(3-hydroxytetradecanoyl)-D-glucosamine + Acetate (R04587, EC 3.5.1.108). Catalysed by UDP-3-O-[3-hydroxymyristoyl] N-acetylglucosamine deacetylase: A0U93_14235.
Step 3: UDP-3-O-(3-hydroxytetradecanoyl)-D-glucosamine => UDP-2,3-bis(3-hydroxytetradecanoyl)glucosamine. UDP-3-O-(3-hydroxytetradecanoyl)-D-glucosamine + (3R)-3-Hydroxytetradecanoyl-[acyl-carrier protein] <=> UDP-2,3-bis(3-hydroxytetradecanoyl)glucosamine + Acyl-carrier protein (R04550, EC 2.3.1.191). Catalysed by UDP-3-O-[3-hydroxymyristoyl] glucosamine N-acyltransferase: A0U93_10850.
Step 4: UDP-2,3-bis(3-hydroxytetradecanoyl)glucosamine => Lipid X. UDP-2,3-bis(3-hydroxytetradecanoyl)glucosamine + H2O <=> UMP + Lipid X (R04549, EC 3.6.1.54). Catalysed by UDP-2,3-diacylglucosamine hydrolase: A0U93_10865.
Step 5: UDP-2,3-bis(3-hydroxytetradecanoyl)glucosamine + Lipid X => Lipid A disaccharide. UDP-2,3-bis(3-hydroxytetradecanoyl)glucosamine + Lipid X <=> UDP + Lipid A disaccharide (R04606, EC 2.4.1.182). Catalysed by lipid-A-disaccharide synthase: A0U93_03635.
Step 6: Lipid A disaccharide => 2,3,2'3'-Tetrakis(3-hydroxytetradecanoyl)-D-glucosaminyl-1,6-beta-D-glucosamine 1,4'-bisphosphate. ATP + Lipid A disaccharide <=> ADP + 2,3,2'3'-Tetrakis(3-hydroxytetradecanoyl)-D-glucosaminyl-1,6-beta-D-glucosamine 1,4'-bisphosphate (R04657, EC 2.7.1.130). Catalysed by tetraacyldisaccharide 4'-kinase: A0U93_04165.
Step 7: 2,3,2'3'-Tetrakis(3-hydroxytetradecanoyl)-D-glucosaminyl-1,6-beta-D-glucosamine 1,4'-bisphosphate => 3-Deoxy-D-manno-octulosonyl-lipid IV(A). 2,3,2'3'-Tetrakis(3-hydroxytetradecanoyl)-D-glucosaminyl-1,6-beta-D-glucosamine 1,4'-bisphosphate + CMP-3-deoxy-D-manno-octulosonate <=> 3-Deoxy-D-manno-octulosonyl-lipid IV(A) + CMP (R04658, EC 2.4.99.12). Catalysed by 3-deoxy-D-manno-octulosonic-acid transferase: A0U93_04160.
Step 8: 3-Deoxy-D-manno-octulosonyl-lipid IV(A) => KDO2-lipid IVA. 3-Deoxy-D-manno-octulosonyl-lipid IV(A) + CMP-3-deoxy-D-manno-octulosonate <=> KDO2-lipid IVA + CMP (R05074, EC 2.4.99.13). Catalysed by 3-deoxy-D-manno-octulosonic-acid transferase: A0U93_04160.
Step 9: KDO2-lipid IVA => Lauroyl-KDO2-lipid IV(A). Dodecanoyl-[acyl-carrier protein] + KDO2-lipid IVA <=> Lauroyl-KDO2-lipid IV(A) + Acyl-carrier protein (R05146, EC 2.3.1.241). Catalysed by Kdo2-lipid IVA lauroyltransferase/acyltransferase: A0U93_04170.
Step 10: Lauroyl-KDO2-lipid IV(A) => KDO2-lipid A. Reaction R05075. No gene is listed for this step.

## Further reactions
- 4'-Dephosphorylated 1-PEtN-KDO-lipid A => H. pylori KDO-lipid A. 4'-Dephosphorylated 1-PEtN-KDO-lipid A + H2O <=> H. pylori KDO-lipid A + (R)-3-(Tetradecanoyloxy)hexadecanoic acid (R12204, EC 3.1.1.-). Catalysed by lipid A 3-O-deacylase: A0U93_03105.
- KDO2-lipid A => 3'-O-Deacylated KDO2-lipid A. KDO2-lipid A + H2O <=> 3'-O-Deacylated KDO2-lipid A + (R)-3-(Tetradecanoyloxy)tetradecanoic acid (R12196, EC 3.1.1.-). Catalysed by lipid A 3-O-deacylase: A0U93_03105.
- Octadecanoyl-[acyl-carrier protein] + H. pylori KDO2-lipid IVA <=> Stearoyl-KDO2-lipid IVA + Acyl-carrier protein (R12193, EC 2.3.1.-). Catalysed by Kdo2-lipid IVA lauroyltransferase/acyltransferase: A0U93_04170.
- 3-Deoxy-D-manno-octulosonyl-lipid IV(A) + CMP-3-deoxy-D-manno-octulosonate <=> Di[3-deoxy-D-manno-octulosonyl]-lipid IV(A) + CMP (R06285, EC 2.4.99.13). Catalysed by 3-deoxy-D-manno-octulosonic-acid transferase: A0U93_04160.

This pathway is Lipopolysaccharide biosynthesis - Neoasaia chiangmaiensis.
KEGG pathway nch00540
Class: Metabolism > Glycan biosynthesis and metabolism

Lipopolysaccharide (LPS) is the major component of the outer membrane of Gram-negative bacteria consisting of three domains: a hydrophobic anchor called lipid A, a non-repeating core oligosaccharide (OS) and a repetitive glycan polymer called O-antigen or O-polysaccharide (O-PS). The enzymes for the biosynthesis of lipid A are well conserved among Gram-negative bacterial species. The core OS connecting lipid A with O-antigen is divided into inner and outer parts. Five core types, K-12 and R1-R4, are identified in Escherichia coli, with the common inner part composed of Kdo (ketodeoxyoctulosonic acid) and Hep (heptose) residues and the outer part made of various sugar residues. O-antigen is the most variable part used for serotyping of pathogenic Escherichia coli, where about 170 types are known. All three domains are involved in toxicity, pathogenicity, antimicrobial resistance and other activities.
